A KEGG organism pathway
Organism: Kangiella profundi (Prokaryotes > Bacteria > other Gammaproteobacteria > Kangiella)
Projected from a reference pathway through KEGG orthologs, so not all of it need apply to this organism.

Genes
  rpoB (CW740_01920): DNA-directed RNA polymerase subunit beta [K03043; EC 2.7.7.6]
  rpoC (CW740_01925): DNA-directed RNA polymerase subunit beta' [K03046; EC 2.7.7.6]
  CW740_02085: DNA-directed RNA polymerase subunit alpha [K03040; EC 2.7.7.6]
  CW740_11370: DNA-directed RNA polymerase subunit omega [K03060; EC 2.7.7.6]

Name of this pathway: RNA polymerase - Kangiella profundi
KEGG pathway kpd03020
Class: Genetic Information Processing > Transcription
